Organism: Brassica oleracea
Source: MapMan bin assignment (PLAZA 5.0)

Genes assigned to this bin (1):
- BolC1t00970H

MapMan bin: Protein modification > phosphorylation > protein kinase (VPS15)
Identifier: 18.4.18
Parent bin: Protein modification > phosphorylation
